Polypeptide chain elongation in Cellulomonas cellasea DSM 20118

Class: Protein biosynthesis. Proteins placed by automatic annotation (unreviewed entries).

Other members. Genes: efp (Q760_10735, A0A0A0B9M4)
